# Cellular respiration > tricarboxylic acid cycle > succinate dehydrogenase complex > components > membrane-anchor component SDH4

Organism: Avicennia marina
Source: MapMan bin assignment (PLAZA 5.0)

Genes assigned to this bin (1):
- MSTRG.25414

Identifier: 2.3.6.1.4
Parent bin: Cellular respiration > tricarboxylic acid cycle > succinate dehydrogenase complex > components
